One subsystem of 9823 (GEMsforTrophicLevels), a genome-scale metabolic model of Sus scrofa: 1648 reactions (part 1 of 2).

reaction | equation | compartment | EC | gene rule | PMID
Transport of Myo-Inositol 1-Phosphate, Proton Symport | H+ [extracellular] + inositol-1-phosphate [extracellular] <=> H+ [cytosol] + inositol-1-phosphate [cytosol] | several | - | - | 8145081
Boundary reactions, extracellular, both ways: benzo[a]pyrene; naphthalene; aflatoxin B1; trichloroethene; bromobenzene; 7,12-dimethylbenz[a]anthracene; 4-(n-nitrosomethylamino)-1-(3-pyridyl)-1-butanone; 1-nitronaphthalene; 1,1-dichloroethylene; 1,2-dibromoethane; TAG-extraction; chylomicron; SMCFA-blood-pool; propanoate; butyrate; valeric acid; hexanoic acid; heptylic acid; octanoic acid; nonanoic acid; decanoic acid; undecylic acid; NEFA blood pool in; glucose; linoleate; linolenate; phytanic acid; histidine; isoleucine; leucine; lysine; methionine; phenylalanine; threonine; tryptophan; valine; H2O; O2; VLDL; HDL; LDL; chylomicron remnant; VLDL remnant; HDL remnant; LDL remnant; NEFA blood pool out; CO2; alanine; asparagine; glutamine; tyrosine; cysteine; arginine; glycine; proline; serine; aspartate; glutamate; Pi; NH3; sulfate; urate; Fe2+; Na+; HCO3-; H+; zinc; K+; Ca2+; choline; ethanolamine; glycerol; acetate; ornithine; sulfite; phospholipids extracellular pool; methylimidazoleacetic acid; 4-aminobutyrate; dopamine; noradrenaline; 5-hydroxy-L-tryptophan; adrenaline; Fe3+; D-aspartate; D-alanine; ethanol; 5-formyl-THF; PNP; lactose; H2S; 1-methylnicotinamide; thiamin-P; thiamin-PPP; heme; dihydroneopterin; biotin; biocytin; heparan sulfate proteoglycan; keratan sulfate I; keratan sulfate I, degradation product 1; keratan sulfate II (core 2-linked); keratan sulfate II (core 4-linked); chondroitin sulfate A (GalNAc4S-GlcA) proteoglycan; chondroitin sulfate B - dermatan sulfate (IdoA2S-GalNAc4S) proteoglycan; chondroitin sulfate C (GalNAc6S-GlcA) proteoglycan; chondroitin sulfate D (GlcNAc6S-GlcA2S) proteoglycan; chondroitin sulfate E (GalNAc4,6diS-GlcA) proteoglycan; hyaluronate; hyaluronan biosynthesis, precursor 1; de-Fuc form of PA6; PA6; n2m2nmasn; sialyl-Tn antigen; disialyl-T antigen; estradiol-17beta 3-glucuronide; LPL; sarcosine; acetoacetate; pyruvate; (R)-3-hydroxybutanoate; L-lactate; D-lactate; mannose; xylitol; fructose; galactose; ADP-ribose; nicotinate; riboflavin; pyridoxine; pantothenate; folate; retinol; iodide; nitrite; chloride; alpha-tocopherol; alpha-tocotrienol; gamma-tocopherol; gamma-tocotrienol; ITP; dITP; hemoglobin; ascorbate; thiamin; hydrogen-cyanide; homoserine; lepidimoide; leukotriene F4; malonate.
Boundary reactions, extracellular, both ways: oxalate; chitin-component; lipoic acid; glucosamine; selenate; 2-acetyl-1-alkyl-sn-glycero-3-phosphocholine; 1-organyl-2-lyso-sn-glycero-3-phosphocholine; citrulline; apoC-lys; D-xylose; glycophosphatidylinositol-(GPI)-anchored-protein-precursor; 10-formyl-THF; 10-formyl-THF-glu(5); 10-formyl-THF-glu(6); 10-formyl-THF-glu(7); fatty acid pool; 13-cis-retinoyl-glucuronide; 24R,25-dihyoxyvitamin D2; (24R)-24,25-dihydroxycalciol; 4-nitrocatechol; 25-hydroxyvitamin D2; calcidiol; 2-hydroxybutyrate; 2-methylcitrate; 3,4-dihydroxyphenylethyleneglycol; L-dopa; cGMP; L-3-amino-isobutanoate; D-3-amino-isobutanoate; 4-hydroxy-debrisoquine; 4-hydroxyphenylacetate; isocaproic-aldehyde; 4-hydroxy-tolbutamide; 4-nitrophenyl-sulfate; 4-pyridoxate; 5-alpha-dihydrotestosterone; 5alpha-dihydrotestosterone-glucuronide; 5alpha-dihydrotestosterone-sulfate; pentaglutamyl-folate(DHF); 5-hydroxy-omeprazole; 5-methyl-THF; pentaglutamyl-folate(THF); hexaglutamyl-folate(DHF); 6beta-hydroxytestosterone; hexaglutamyl-folate(THF); heptaglutamyl-folate(DHF); heptaglutamyl-folate(THF); L-arabitol; acetaldehyde; acetone; type III A glycolipid; type IIIAb; N-acetylglucosamine; acetylcholine; sialyl(1,3)-sialyl(2,6)-galactosylgloboside; sialyl(2,3)-sialyl(2,6)-galactosylgloboside; 3,8-LD1; disialylgalactosylgloboside; VI3NeuAc-nLc6Cer; adenine; adenosine; ADP; ADP-ribose-2-phosphate; etiocholan-3alpha-ol-17-one 3-glucuronide; 1-alkyl-2-lysoglycerol-3-phosphocholine; AKG; beta-alanine; aldosterone; AMP; androsterone; androsterone-glucuronide; antipyrine; alpha-pinene-oxide; (+)-alpha-pinene; 20alpha-hydroxy-4-pregnen-3-one; aquacob(III)alamin; L-arabinose; bilirubin-bisglucuronoside; bilirubin-monoglucuronoside; bilirubin; cAMP; beta-carotene; (-)-trans-carveol; calcitroic acid; cys-gly; cholate; glycocholate; taurocholate; glycochenodeoxycholate; taurochenodeoxycholate; cholesterol; citrate; CMP; CO; coumarin; creatine; cytosine; L-carnitine; cortisol; corticosterone; cytidine; deoxycytidine; deoxyadenosine; 5-deoxyadenosine; debrisoquin; deoxyguanosine; dehydroascorbic acid; dehydroepiandrosterone sulfate; dihydrofolate; digalactosylceramidesulfate; deoxyinosine; edaravone; 2,6-dimethylheptanoyl-carnitine; dopamine-3-O-sulfate; deoxyribose; deoxyuridine; aflatoxin B1-exo-8,9-epoxide; ebastine; hydroxylated-ebastine; estradiol-17beta; 16-glucuronide-estriol; estrone-glucuronide; estrone 3-sulfate; formate; III3Fuc-nLc6Cer; glycolipid; fucacgalfucgalacglcgalgluside heparan sulfate; IV3NeuAc,III3Fuc-nLc4Cer; IV3Neu5Ac,III4Fuc-Lc4Cer; fucfuc132galacglcgal14acglcgalgluside heparan sulfate; fucfucfucgalacglc13galacglcgal14acglcgalgluside heparan sulfate; fucfucfucgalacglcgal14acglcgalgluside heparan sulfate; lacto-N-fucopentaosyl-III-ceramide; fucgalfucgalacglcgalgluside heparan sulfate; fucosyl-galactosylgloboside; 6-deoxy-L-galactose; gal-glcnac-gal-globoside; galfuc12gal14acglcgalgluside heparan sulfate; galfucgalacglcgal14acglcgalgluside heparan sulfate; galgalfucfucgalacglcgalacglcgal14acglcgalgluside heparan sulfate; galgalgalthcrm heparan sulfate; globoside; GD1beta; (5-L-glutamyl)-L-amino acid; GD1c; GDP; betaine; glycerate; GMP; GP1c.
Boundary reactions, extracellular, both ways: GP1calpha; GQ1b; GQ1balpha; guanosine; GT1a; GSSG; GSH; GTP; guanine; H2O2; 4-hydroxy-17beta-estradiol; umbelliferone; 6-hydroxypaclitaxel; hypoxanthine; IDP; IMP; inositol; inosine; cystine; leukotriene A4; leukotriene B4; leukotriene C4; LTD4; leukotriene E4; limonene; maltose; maltotriose; methanol; L-metanephrine; 3-mercaptolactate-cysteine-disulfide; methylglyoxal; NAD+; NADP+; nicotinamide; nifedipine; hydroxy-nifedipine; NO; norepinephrine sulfate; O2-; 9-O-acetylated-GD3; 9-O-acetylated-GT3; hydroxide; omeprazole; (1R,2S)-naphthalene 1,2-oxide; [protein]-L-lysine; perillyl alcohol; phenylacetylglutamine; phylloquinone; progesterone; D-proline; prostaglandin D2; prostaglandin E1; prostaglandin E2; prostaglandin F2alpha; pyridoxamine; pyridoxal; ribitol; retinoate; retinoyl-glucuronide; ribose; D-serine; (S)-3-sulfolactate; sphingosylphosphorylcholine; sphinganine-1-phosphate; sphingosine-1-phosphate; serotonin; starch structure 1; starch structure 2; succinate; sucrose; D-tagatose; taurine; paclitaxel; thiocyanate; THF; thymine; thymidine; thyroxine; tolbutamide; trehalose; triiodothyronine; 3,5,3-triiodothyronine-4-sulfate; testosterone; testosterone glucuronide; testosterone sulfate; thiosulfate; thromboxane A2; tyramine-O-sulfate; UDP; UMP; uracil; urea; uridine; UTP; vitamin D2; vitamin D3; 12-hydroxydodecanoic acid; 14-hydroxytetradecanoic acid; 16-hydroxyhexadecanoic acid; 19-hydroxytestosterone; galactosylglycerol; maltodecaose; phenylacetylglycine; XTP; itaconate; estriol; etiocholanolone; D-ornithine; D-arginine; ADP-glucose; ADP-mannose; D-ribulose; creatinine; glucose-1,6-bisphosphate; hyodeoxycholate; glycodeoxycholate; L-iduronic acid; 4-nitrophenyl-phosphate; 5-L-gamma-glutamyl; agmatine; D-glucitol; G00022; G00032; G00086; N-acetyl-D-mannosamine; orotate; pyridoxal-phosphate; spermine dialdehyde; xanthurenate; homovanillate; G00040; G00079; G00082; G00083; V3(NeuAc)2-Gb5Cer; n5m2masn; coproporphyrin I; coproporphyrin III; gpi_sig; dgpi_prot heparan sulfate; dem2emgacpail_prot heparan sulfate; glcnac-alpha-1,4-core 2; 3-deoxy-D-glycero-D-galacto-2-nonulosonic acid; eumelanin; core 5; core 7; core 8; mem2emgacpail_prot heparan sulfate; 4-hydroxyretinoic acid; m3gacpail_prot heparan sulfate.
Boundary reactions, extracellular, both ways: spermine; dolichol; glycogen; albumin; 1-Acyl Phosphoglycerol; Fatty Acid 9-Cis-Retinol; adrenic acid; eicosanoate; arachidonate; ATP; Beta-Tocopherol; DPA; ceramide-1P pool; DHA; 1,2-diacylglycerol-LD-TAG pool; (4Z,7Z,10Z,13Z,16Z)-DPA; dihomo-gamma-linolenate; omega-3-arachidonic acid; elaidate; Ley Glycolipid; Leb Glycolipid; (S)-Glycerate; glycogenin G4G7; Glycogen, Structure 4 (Glycogenin-1,6-{2[1,4-Glc], [1,4-Glc]}); Glycogen, Structure 5 (Glycogenin-2[1,4-Glc]); palmitate; palmitolate; cerotic acid; histamine; margaric acid; lignocerate; (6Z,9Z)-octadecadienoic acid; gamma-linolenate; 2-lysolecithin pool; 1-acylglycerol-3P pool; nervonic acid; stearate; oleate; PC-LD pool; PE-LD pool; PG-CL pool; Phytanate; PS-LD pool; pentadecylic acid; retinyl-ester; 9-cis-retinol; 11-cis-retinol; stearidonic acid; TAG-VLDL pool; (6Z,9Z,12Z,15Z,18Z,21Z)-THA; (9Z,12Z,15Z,18Z,21Z)-TPA; (6Z,9Z,12Z,15Z,18Z)-TPA; (9Z,12Z,15Z,18Z)-TTA; EPA; myristic acid; cis-vaccenic acid; Cholesterol Ester; cholesterol-ester pool; cholest-5-ene-3beta,7alpha,24(S)-triol; cholest-5-ene-3beta,7alpha,25-triol; cholest-5-ene-3beta,7alpha,27-triol; 4-aminobutanal; 6-[(1S,2R)-1,2-dihydroxy-3-triphosphooxypropyl]-7,8-dihydropterin; CTP; dGMP; dGTP; glycerone; DHAP; dTMP; dTTP; FAD; formaldehyde; glucose-1-phosphate; isomaltose; 3-keto-beta-D-galactose; lactose-6-phosphate; 3-ketolactose; gamma-glutamyl-beta-cyanoalanine; uroporphyrinogen I; coproporphyrinogen I; gamma-glutamyl-3-aminopropiononitrile; GM2; GM1; PRPP; UDP-glucose; prostaglandin H2; prostaglandin I2; CDP; dTDP; L-3-cyanoalanine; antichymotrypsin; antitrypsin; apoA1; fibrinogen; haptoglobin; plasminogen; prothrombin; [apotransferin]; chitobiose; Chenodeoxycholate; taurolithocholate; glycolithocholate; tauroursodeoxycholate; glycoursodeoxycholate; sulfochenodeoxycholate; Gm4-Pool; glutathionyl-leukotriene C4; S-glutathionyl-2-4-dinitrobenzene; S-glutathionyl-ethacrynic acid; lithocholate; ursodeoxycholate; sulfoglycolithocholate; sulfotaurolithocholate; reverse triiodthyronine; prostaglandin A1; prostaglandin A2; prostaglandin B1; prostaglandin B2; prostaglandin C1; prostaglandin C2; prostaglandin D1; prostaglandin D3; prostaglandin E3; prostaglandin F1alpha; prostaglandin F2beta; prostaglandin G2; malonyl-CoA; eicosanoyl-CoA; CoA; 3-oxodocosanoyl-CoA; spermine monoaldehyde; spermidine monoaldehyde 2; spermidine dialdehyde; hypothiocyanite; spermidine monoaldehyde 1; maltopentaose; beta-casomorphin; beta-casomorphin (1-6); neocasomorphin; neocasomorphin (1-5); apelin-13; apelin-(1-12); maltoheptaose; maltononaose; Cyanosulfurous Acid Anion; Cyanate; 2,3-cyclic-UMP; 3-UMP; kinetensin; kinetensin 1-7.
Boundary reactions, extracellular, both ways: kinetensin 1-8; neuromedin N; neuromedin N(1-4); kinetensin 1-3; kinetensin 4-8; N-acetyl-seryl-aspartyl-lysyl-proline; N-acetyl-seryl-aspartate; lysyl-proline; hypochlorite; nitryl-chloride; gamma-CEHC-glucuronide; gamma-carboxyethyl-hydroxychroman; UDP-galactose; ceramide pool; D-galactosyl-N-acylsphingosine; alloxan; CDP-ethanolamine; 1,2-Diacyl-Sn-Glycerol (Didodecanoyl, N-C12:0); alpha-CEHC-glucuronide; 3-carboxy-alpha-chromanol; hepoxilin A3; 3-Hydroxy Butyryl Carnitine; 3-Hydroxydodecanoylcarnitine; 3-Hydroxydecanoylcarnitine; 3-Hydroxyhexadecenoylcarnitine; 3-Hydroxyhexadecanoylcarnitine; 3-Hydroxy-Isovaleryl Carnitine; 3-Hydroxyoctadecadienoylcarnitine; 3-Hydroxyoctadecanoyl Carnitine; 3-Hydroxy-Octadecenoyl Carnitine; 3-Hydroxy-Tetradecanoyl Carnitine; 3-Hydroxy Tetradecenoyl-7-Carnitine; 3-Hydroxy Trans7,10-Hexadecadienoyl Carnitine; 3-Hydroxy Trans5,8Tetradecadienoyl Carnitine; Decenoyl Carnitine; Decanoyl Carnitine; Sebacoyl Carnitine; Dodecanedioyl Carnitine; Hexadecanedioic Acid Mono-L-Carnitine Ester; Malonyl Carnitine; O-butanoylcarnitine; Succinyl Carnitine; Tiglyl Carnitine; Glutaryl Carnitine; Hexanoyl Carnitine; Adipoyl Carnitine; Octenoyl Carnitine; L-octanoylcarnitine; Suberyl Carnitine; Dodecenoyl Carnitine; Lauroyl Carnitine; Decadienoyl Carnitine; cis-erucic acid; behenic acid; Docosanedioicacid; Isovaleryl Carnitine; Tetradecadienoyl Carnitine; Tetradecenoyl Carnitine; trans-4-hydroxy-L-proline; cobamide-coenzyme; D-alanyl-D-alanine; Beta-Glucans; carnosine; 3alpha,12alpha-dihydroxy-5beta-cholanate; Beta Glucan-Glycocholate Complex; Beta Glucan-Taurocholic Acid Complex; Beta Glucan-Taurodeoxycholic Acid Complex; Glycyl-Glycine; Glycylsarcosine; Gums; Guar Gum-Deoxyxholic Acid Complex; Guar Gum-Glycocholate Complex; Guar Gum-Taurocholic Acid Complex; Leucyl-Glycine; Leucylleucine; Pectin; Pectin-Deoxycholic Acid Complex; Pectin-Glycocholate Complex; Pectin-Taurocholic Acid Complex; Psyllium; Psillium-Glycocholic Acid Complex; Psyllium-Taurocholic Acid Complex; Psyllium-Taurodeoxycholic Acid Complex; S-Sulfo-L-Cysteine; taurodeoxycholate; cysteamine; dephospho-CoA; FMN; hypotaurine; phosphopantetheine; pantetheine; ubiquinone; ubiquinol; 4-hydroxyphenylpyruvate; 3-methyl-2-oxobutyrate; 2-oxo-3-methylvalerate; 4-methyl-2-oxopentanoate; 5-methylthioadenosine; 5-oxoproline; SAH; AICAR; anthranilate; N-carbamoyl-L-aspartate; 2-phospho-D-glycerate; 5-hydroxyindoleacetate; 3-ureidopropionate; phosphocholine; L-cystathionine; dCMP; dimethylglycine; ethanolamine-phosphate; sn-glycerol-3-PC; glyceraldehyde; guanidinoacetate; homocysteine; isocitrate; 4-hydroxy-2-quinolinecarboxylic acid; L-2-aminoadipate; kynurenine; PEP; quinolinate; xanthosine-5-phosphate; xanthosine; 3-phospho-D-glycerate; 3-hydroxyanthranilate; UDP-glucuronate; 3-hydroxy-L-kynurenine; nicotinate ribonucleotide; orotidine-5-phosphate; sn-glycerol-3-phosphate; argininosuccinate; O-acetylcarnitine; O-propanoylcarnitine; (6Z,9Z)-octadecadienoylcarnitine; octadecenoylcarnitine(5); stearoylcarnitine; L-palmitoylcarnitine; palmitoleoyl-carnitine; 3-Methyl-Thio-Propionate; 8,9-EET; 12(S)-HPETE; 15(S)-HPETE; 15-Keto-Prostaglandin F2A; 21-hydroxypregnenolone; 2-oxoadipate; 4-hydroxyphenyllactate; 3-hydroxyisobutyrate; hydracrylate; 3-(3-Hydroxy-Phenyl)Propionate Hydroxy Derivative Glucuronide; 3-Methylhistidine.
Boundary reactions, extracellular, both ways: 3-ureidoisobutyrate; 4-acetamidobutanoate; gamma-butyrobetaine; dihydrothymine; 5,6-Dihydrouracil; 5(S)-HPETE; provitamin D3; Acetyl-Glycine; Acetyl-L-Lysine; N-acetylornithine; Acetyl-Threonine; Adipic Acid; 2-Hydroxyadipic Acid; SAM; 19-Hydroxyandrost-4-Ene-3,17-Dione; O-Arachidonoyl Ethanolamine; biliverdin; (S)-2-aminobutanoate; N-acetylmethionine; 13(S)-HPODE; 5(S)-HETE; prostaglandin J2; lipoxin A4; lipoxin B4; anandamide; 5,6-EET; 11,12-EET; 14,15-EET; 9(10)-EpOME; 12(13)-EpOME; 6-oxo-prostaglandin F1alpha; 5beta-cholestane-3alpha,7alpha,12alpha,24s,25-pentol; 8-Dehydrocholesterol; N-acetyl-L-alanine; N-acetyl-L-asparagine; beta-hydroxy-beta-methylbutyrate; 3-O-methyldopa; 6-trans-LTB4; 15(S)-HETrE; 15-deoxy-PGD2; androsterone sulfate; 5,12,20-TriHETE; 15(S)-HEPE; leukotriene B5; 14,15-DiHETE; cortisone; C12:0-Ethanolamide, Didecanoyl Ethanolamide; Dihomo-Gamma-Linolenoyl Ethanolamide; Docosahexaenoyl Ethanolamide; Docosatetraenoyl Ethanolamide (22:4, Delta 7, 10, 13, 16); Dodecanedioic Acid; (9E)-octadecenoylcarnitine; N-formimino-L-glutamate; methylmalonate; Heptadecanoyl Thanolamide (C17:0); Hexadecenoyl Ethanolamide, C16:1-Ethanolamide (Delta 9); Hexadecanediocacid; homogentisate; homocarnosine; Homocitrulline; hexanoyl-CoA; 20-COOH-LTB4; 20-OH-LTB4; Linoleoyl Ethanolamide; linoleic-carnitine; L-pipecolate; 1-Arachidonoyl Glycerol; 1-Linoleoylglycerol; 1-Oleoylglycerol; 1-Palmitoylglycerol; 1-Stearoylglycerol; (R)-mevalonate; inositol-1-phosphate; N-acetyl-L-aspartate; N-(omega)-hydroxyarginine; Oleoyl Ethanolamide; 1-Arachidonoylglycerophosphoinositol; 1-Palmitoylglycerophosphoinositol; 1-Stearoylglycerophosphoinositol; 2-Linoleoylglycerophosphocholine; 2-Oleoylglycerophosphocholine; 2-Palmitoylglycerophosphocholine; 2-Stearoylglycerophosphocholine; 1-Arachidonoyl-Glycero-3-Phosphocholine; 1-Docosahexaenoylglycerophosphocholine; 1-Eicosadienoylglycerophosphocholine (Delta 11,14); 1-Eicosatrienoylglycerophosphocholine (Delta 11, 14, 17); 1-Heptadecanoylglycerophosphocholine; 1-Linoleoylglycerophosphocholine (Delta 9,12); 1-Myristoylglycerophosphocholine; 1-Pentadecanoylglycerophosphocholine, Sn1-Lpc (15:0); 1-Octadeca-Trienoylglycerophosphocholine, Sn1-Lpc (18:3, Delta 9, 12, 15); 1-Octadeca-Trienoylglycerophosphocholine, Sn1-Lpc (18:3, Delta 6, 9, 12); 1-Nonadecanoylglycerophosphocholine, Sn1-Lpc (19:0); 1-Eicosenoylglycerophosphocholine (Delta 11) ,Sn1-Lpc (20:1); 1-Dihomo-Linolenoylglycerophosphocholine (20:3, Delta 8, 11, 14), Lysopc A C20:3; 1-Eicosatetraenoylglycerophosphocholine (Delta 8, 11, 14, 17), Sn1-Lpc (20:4); 1-Eicosapentenoylglycerophosphocholine (Delta 5, 8, 11, 14, 17), Sn1-Lpc (20:5); 1-Docosatetraenoylglycerophosphocholine (Delta 7, 10, 13, 16), Sn1-Lpc (22:4); 1-Docosapentenoylglycerophosphocholine (Delta 7, 10, 13, 16, 19), Sn1-Lpc (22:5)-W3; 1-Docosapentenoylglycerophosphocholine (Delta 4, 7, 10, 13, 16), Sn1-Lpc (22:5)-W6; 1-Docosahexenoylglycerophosphocholine (Delta 4, 7, 10, 13, 16, 19), Sn1-Lpc (22:6); 1-Lignocericylglycerophosphocholine (24:0), Lysopc A C24; Lysopc A C26:1 (Delta 5); Lysopc A C28:0; Lysopc A C28:1 (Delta 5); 1-Oleoylglycerophosphocholine (Delta 9); 1-Palmitoylglycerophosphocholine; 1-Palmitoleoylglycerophosphocholine (Delta 9); 1-Stearoylglycerophosphocholine; L-hydroxylysine; 1-Didecanoylglycerophosphoethanolamine (C12:0 Pe); 1-Tridecanoylglycerophosphoethanolamine (C13:0 Pe); 1-Myristoylglycerophosphoethanolamine (C14:0 Pe); 1-Pentadecanoylglycerophosphoethanolamine (C15:0 Pe); 1-Hexadecenoylglycerophosphoethanolamine (C16:1 Pe, Delta 9); 1-Heptadecanoylglycerophosphoethanolamine (C17:0 Pe); 1-Eicosatrienoylglycerophosphoethanolamine (Delta 11, 14, 17), Lpe (20:3); 1-Docosatetraenoyglycerophosphoethanolamine (22:4, Delta 7, 10, 13, 16); 1-Docosahexenoylglyceroethanolamine (Delta 4, 7, 10, 13, 16, 19), Lpe (22:6); 2-Linoleoylglycerophosphoethanolamine; 1-Arachidonoyl-Sn-Glycero-3-Phosphoethanolamine; 1-Dihomo-Linolenoylglycerophosphoethanolamine (20:3, Delta 8, 11, 14); 1-Linoleoylglycerophosphoethanolamine (Delta 9,12); Pentadecanoyl Thanolamide (C15:0); 1-Oleoylglycerophosphoethanolamine (Delta 9); 1-Palmitoylglycerophosphoethanolamine; 1-Stearoylglycerophosphoethanolamine; Palmitoylethanolamide; saccharopine; Sebacicacid; Sm (D18:0/24:1), Sphingomyelin; Sm (D18:1/14:0), Sphingomyelin; Sm (D18:1/15:0), Sphingomyelin; Sm (D18:1/16:0), Sphingomyelin; Sm (D18:1/16:1), Sphingomyelin; Sm (D18:1/17:0), Sphingomyelin; Sm (D18:1/18:0), Sphingomyelin; Sm (D18:1/18:1), Sphingomyelin; Sm (D18:1/20:0), Sphingomyelin; Sm (D18:1/20:1), Sphingomyelin; Sm (D18:1/21:0), Sphingomyelin; Sm (D18:1/22:0), Sphingomyelin; Sm (D18:1/22:1), Sphingomyelin; Sm (D18:1/23:0), Sphingomyelin; Sm (D18:0/24:0), Sphingomyelin; Sm (D18:0/25:0), Sphingomyelin; Stearoyl Ethanolamide; Suberic Acid; Cia-5,8, Tetradecadienoic Acid.
Boundary reactions, extracellular, both ways: C14:0-Ethanolamide, Tetradecanoyl Ethanolamide; threonate; N6,N6,N6-trimethyl-L-lysine; Tridecanoyl Thanolamide (C13:0); tetradecenoylcarnitine(5); thromboxane B2; urocanate; 10-HETE; 1-Vaccenoyl-Cholesterol, Cholesterol-Ester (18:1, Delta 11); 1-Linoleoyl-Cholesterol, Cholesterol-Ester (18:2, Delta 9, 12); 1-Gamma-Linolenoyl-Cholesterol, Cholesterol-Ester (18:3, Delta 6, 9, 12); Cholesteryl Arachidonate, Cholesterol-Ester (20:4, Delta 5,8,11,14); 1-Timnodnoyl-Cholesterol, Cholesterol-Ester (20:5, Delta 5,8,11,14,17); Cholesteryl Docosahexanoate, Cholesterol-Ester (22:6, Delta 4,7,10,13,16,19); Acetyl Isoleucine (Chemspider Id: 9964364); N-Acetylleucine; Acetylhomoserine; Phenylacetylglycine_phacgly; 3-(3-Hydroxy-Phenyl)Propionate; 3-methoxytyramine; 5-aminolevulinate; D-Arabitol; N-acetyl-L-glutamate; allantoin; cis-gondoic acid; (8Z,11Z,14Z)-Eicosatrienoic Acid; lauric acid; Glycerol 2-Phosphate; glycolate; L-cysteate; OAA; phenylacetate; Phenyllactate; 3-phosphoserine; (9E)-tetradecenoic acid; 3-Hydroxycinnamic Acid; 3-Hydroxyphenylpropionic Acid (3-Hppa); hippurate; benzoate; P-Cresol; P-Cresol Sulfate; Indoxyl Sulfate; normetanephrine; 16alpha-hydroxyestrone; retinal; maltotetraose; L-Prolinylglycine; dihydrobiopterin; tetrahydrobiopterin; Alanyl-Arginyl-Cysteine; Alanyl-Arginyl-Glycine; Alanyl-Asparaginyl-Leucine; Alanyl-Glycyl-Lysine; Alanyl-Histidyl-Alanine; Alanyl-Lysine-Threonine; Arginyl-Alanyl-Alanine; Arginyl-Alanine-Phenylalanine; Arginyl-Alanyl-Threonine; Arginyl-Arginine; Arginyl-Arginyl-Lysine; Arginyl-Arginyl-Metheonine; Arginyl-Cystinyl-Glycine; Arginyl-Cystinyl-Serine; Arginyl-Glutamyl-Glutamate; Arginyl-Glutamyl-Proline; Arginyl-Glycyl-Glycine; Arginyl-Histidyl-Threonine; Arginyl-Leucyl-Phenylalanine; Arginyl-Lysyl-Aspartate; Arginyl-Phenylalanine-Arginine; Arginyl-Prolyl-Methionine; Arginyl-Prolyl-Threonine; Arginyl-Seryl-Serine; Argtyrval; Arginyl-Valyl-Cysteine; Arginyl-Valyl-Tryptophan; Asparaginyl-Asparaginyl-Arginine; Asparaginyl-Cysteinyl-Cysteine; Asparaginyl-Methionyl-Proline; Asparaginyl-Phenylalanyl-Aspartate; Asparaginyl-Phenylalanyl-Cysteine; Asparaginyl-Tyrosyl-Glycine; Asparaginyl-Tyrosyl-Phenylalanine; Asparaginyl-Tyrosyl-Threonine; Asparaginyl-Alanyl-Arginine; Aspartyl-Asparaginyl-Glutamate; Aspartyl-Glutamate; Aspartyl-Glutamyl-Proline; Aspartyl-Glutamyl-Tryptophan; Aspartyl-Histidyl-Cysteine; Aspartyl-Histidyl-Proline; Aspartyl-Lysyl-Glutamate; Aspartyl-Lysyl-Histidine; Aspartyl-Methionyl-Aspartate; Aspartyl-Prolyl-Lysine; Aspartyl-Valyl-Asparagine; Cystyl-Asparaginyl-Methionine; Cystyl-Aspartyl-Phenylalanine; Cystyl-Cysteine; Cystyl-Glutaminyl-Methionine; Cystyl-Glutamyl-Histidine; Cystyl-Glutamyl-Tryptophan; Cystyl-Leucyl-Threonine; Cystyl-Seryl-Methionine; Cystyl-Tyrosyl-Asparagine; Glutaminyl-Asparaginyl-Glutamine; Glutaminyl-Histidyl-Histidine; Glutaminyl-Histidyl-Lysine; Glutaminyl-Lysyl-Lysine; Glutaminyl-Lysyl-Tryptophan; Glutaminyl-Prolyl-Glutamate; Glutaminyl-Tryptophanyl-Glutamate; Glutaminyl-Tyrosyl-Leucine; Glutaminyl-Arginyl-Leucine; Glutaminyl-Asparaginyl-Leucine; Glutamyl-Glutamate; Glutamyl-Isoleucyl-Lysine; Glutamyl-Leucine; Glutamyl-Methionine; Glutamyl-Methioninyl-Histidine; Glutamyl-Threonine; Glutamyl-Threonyl-Lysine; Glutamyl-Tryptophanyl-Alanine; Glycyl-Histidyl-Asparagine; Glycyl-Histidyl-Lysine; Glycyl-Lysyl-Cysteine; Glycyl-Lysyl-Phenylalanine; Glycyl-Tyrosyl-Lysine; Glycyl-Valyl-Histidine; Histidyl-Arginyl-Cysteine; Histidyl-Arginyl-Serine; Histidyl-Aspartate; Histidyl-Cystyl-Cysteine; Histidyl-Glutaminyl-Alanine; Histidyl-Glutamate; Histidyl-Glutamyl-Glutamine; Histidyl-Lysyl-Lysine; Histidyl-Histidyl-Lysine; Histidyl-Lysyl-Alanine; Histidyl-Lysyl-Glutamate; Histidyl-Lysyl-Isoleucine; Histidyl-Lysyl-Threonine; Histidyl-Lysyl-Valine; Histidyl-Methionine; Histidyl-Methionyl-Glutamine; Histidyl-Phenylalanyl-Arginine; Histidyl-Prolyl-Lysine; Histidyl-Tryptophanyl-Histidine; Isoleucyl-Arginyl-Isoleucine; Isoleucyl-Asparaginyl-Histidine.

Subsystem: Exchange/demand reactions